AGORA2 Citrobacter koseri ATCC BAA 895: Unassigned
Organism: Citrobacter koseri ATCC BAA 895
5 reactions and 3 genes.

1. Propanoate:CoA ligase (AMP-forming) irreversible (r0318i)
   ATP + H+ + Propionate -> Propinol adenylate + Diphosphate  (cytosol)
   Genes: 6666666.58943.peg.3295

2. Propinol Adenylate:Coa Ligase (AMP-Forming) Ec:6.2.1.17 Ec:6.2.1.1 (r0220)
   Propinol adenylate + CoA <-> AMP + H+ + Propanoyl-CoA  (cytosol)
   Genes: 6666666.58943.peg.3295

3. ATP:(R)-Glycerate 3-Phosphotransferase Ec:2.7.1.31 (r0339)
   ATP + D-glycerate -> 3-Phospho-D-glycerate + ADP + H+  (cytosol)
   Genes: 6666666.58943.peg.3575

4. Isocitrate:NADP+ Oxidoreductase (Decarboxylating) Ec:1.1.1.42 (r0422)
   Isocitrate + NADP+ <-> oxalatosuccinate(3-) + H+ + NADPH  (cytosol)
   Genes: 6666666.58943.peg.1587

5. Oxalosuccinate:NADP+ Oxidoreductase (Decarboxylating) Ec:1.1.1.42 (r0082)
   oxalatosuccinate(3-) + H+ -> 2-Oxoglutarate + CO2  (cytosol)
   Genes: 6666666.58943.peg.1587